Organism: Heterocephalus glaber
Source: Rat Genome Database Pathway Ontology annotations
Evidence codes: ISO sequence orthology

Genes annotated directly: ISO from PID (49):
- Cdc42 (cell division cycle 42)
- Gna13 (G protein subunit alpha 13)
- Cdh5 (cadherin 5)
- Akt1 (AKT serine/threonine kinase 1)
- Gnao1 (G protein subunit alpha o1)
- Sgpl1 (sphingosine-1-phosphate lyase 1)
- Src (SRC proto-oncogene, non-receptor tyrosine kinase)
- Mapk1 (mitogen-activated protein kinase 1)
- Plcb2 (phospholipase C beta 2)
- Gnaz (G protein subunit alpha z)
- Vegfa (vascular endothelial growth factor A)
- Irs1 (insulin receptor substrate 1)
- Ptgs2 (prostaglandin-endoperoxide synthase 2)
- Sphk1 (sphingosine kinase 1)
- Gna14 (G protein subunit alpha 14)
- Cxcr4 (C-X-C motif chemokine receptor 4)
- Mapk8 (mitogen-activated protein kinase 8)
- Sphk2 (sphingosine kinase 2)
- Gna11 (G protein subunit alpha 11)
- Plcg1 (phospholipase C gamma 1)
- Pak1 (p21 (RAC1) activated kinase 1)
- Itgav (integrin subunit alpha V)
- Kdr (kinase insert domain receptor)
- S1pr3 (sphingosine-1-phosphate receptor 3)
- Pdgfb (platelet derived growth factor subunit B)
- Jak2 (Janus kinase 2)
- Gnai1 (G protein subunit alpha i1)
- Gnai2 (G protein subunit alpha i2)
- Pdgfrb (platelet derived growth factor receptor beta)
- Mapk14 (mitogen-activated protein kinase 14)
- Abcc1 (ATP binding cassette subfamily C member 1 (ABCC1 blood group))
- Akt3 (AKT serine/threonine kinase 3)
- Gna12 (G protein subunit alpha 12)
- Mapk3 (mitogen-activated protein kinase 3)
- Elk1 (ETS transcription factor ELK1)
- Rac1 (Rac family small GTPase 1)
- S1pr4 (sphingosine-1-phosphate receptor 4)
- Gnaq (G protein subunit alpha q)
- Jun (Jun proto-oncogene, AP-1 transcription factor subunit)
- Sgpp1 (sphingosine-1-phosphate phosphatase 1)
- Rhoa (ras homolog family member A)
- Itgb3 (integrin subunit beta 3)
- Gnai3 (G protein subunit alpha i3)
- Flt1 (fms related receptor tyrosine kinase 1)
- Gna15 (G protein subunit alpha 15)
- S1pr5 (sphingosine-1-phosphate receptor 5)
- Fos (Fos proto-oncogene, AP-1 transcription factor subunit)
- S1pr2 (sphingosine-1-phosphate receptor 2)
- S1pr1 (sphingosine-1-phosphate receptor 1)

Pathway: sphingosine 1-phosphate signaling pathway
Sphingosine 1-phosphate (S1P), a sphingolipid metabolite, can signal intracellularly as a second messenger or extracellularly as a ligand for five G-protein-coupled receptors. The S1P pathway plays important roles in processes such as cell migration, proliferation and survival. The five receptors engage similar G-proteins but their expression varies.
Identifier: PW:0000960
Parent terms: is a signaling pathway involving second messengers; is a lipid signaling pathway
